FoF1-type ATP synthase in Microbacteriaceae bacterium SG E 30 P1

Genome GCA_020535405.1 (Actinomycetota); 8 of 12 orthologous groups present.

- AtpA, FoF1-type ATP synthase, alpha subunit (COG0056; EC 7.1.2.2): LH407_02320 (UDF13711.1, 545 aa)
  ATP + H2O + 4 H(+)(in) = ADP + phosphate + 5 H(+)(out)
- AtpD, FoF1-type ATP synthase, beta subunit (COG0055; EC 7.1.2.2): LH407_02310 (UDF13709.1, 486 aa)
  ATP + H2O + 4 H(+)(in) = ADP + phosphate + 5 H(+)(out)
- AtpG, FoF1-type ATP synthase, gamma subunit (COG0224; EC 7.1.2.2): LH407_02315 (UDF13710.1, 299 aa)
  ATP + H2O + 4 H(+)(in) = ADP + phosphate + 5 H(+)(out)
- AtpH, FoF1-type ATP synthase, delta subunit (COG0712; EC 7.1.2.2): LH407_02325 (UDF13712.1, 263 aa)
  ATP + H2O + 4 H(+)(in) = ADP + phosphate + 5 H(+)(out)
- AtpC, FoF1-type ATP synthase, epsilon subunit (COG0355; EC 7.1.2.2): LH407_02305 (UDF13708.1, 89 aa)
  ATP + H2O + 4 H(+)(in) = ADP + phosphate + 5 H(+)(out)
- AtpB, FoF1-type ATP synthase, membrane subunit a (COG0356; EC 7.1.2.2): LH407_02340 (UDF14661.1, 273 aa)
  ATP + H2O + 4 H(+)(in) = ADP + phosphate + 5 H(+)(out)
- AtpF, FoF1-type ATP synthase, membrane subunit b or b' (COG0711; EC 7.1.2.2): LH407_02330 (UDF13713.1, 183 aa)
  ATP + H2O + 4 H(+)(in) = ADP + phosphate + 5 H(+)(out)
- AtpE, FoF1-type ATP synthase, membrane subunit c/Archaeal/vacuolar-type H+-ATPase, subunit K (COG0636; EC 7.1.2.2): LH407_02335 (UDF13714.1, 74 aa)
  ATP + H2O + 4 H(+)(in) = ADP + phosphate + 5 H(+)(out)
Not found in this genome: AtpI (COG3312), AtpZ (COG5336), Atp1 (COG5756), AtpR (COG5757)
